Organism: Avrilella dinanensis. Proteins placed by automatic annotation (unreviewed entries).

Member: glucose-6-phosphate isomerase (EC 5.3.1.9). Genes: pgi (CDL10_04550, A0A2M9R537)
  alpha-D-glucose 6-phosphate = beta-D-fructose 6-phosphate [RHEA:11816]
Member: triose-phosphate isomerase (EC 5.3.1.1). Genes: tpiA (CDL10_04315, A0A2M9R4R2)
  D-glyceraldehyde 3-phosphate = dihydroxyacetone phosphate [RHEA:18585]
Member: phosphoenolpyruvate carboxykinase (ATP) (EC 4.1.1.49). Genes: pckA (CDL10_01215, A0A2M9R327)
  oxaloacetate + ATP = phosphoenolpyruvate + ADP + CO2 [RHEA:18617]

Pathway: gluconeogenesis (carbohydrate biosynthesis) in Avrilella dinanensis.
